EMBL GEMs Parvibaculum lavamentivorans DS 1: Transport
Organism: Parvibaculum lavamentivorans DS 1
53 reactions and 33 genes.
The model file names no subsystems; reactions are grouped by the subsystem or pathway that their identifiers have in BiGG, VMH, KEGG or MetaCyc, so a group may be only a fragment of its pathway.

1. 2 Phosphoglycolate transport inout via proton symport
   H+ [extracellular space] + 2-Phosphoglycolate [extracellular space] <-> 2-Phosphoglycolate [cytosol] + H+ [cytosol]

2. 4-hydroxy-L-threonine transport
   4-Hydroxy-L-threonine [extracellular space] <-> 4-Hydroxy-L-threonine [periplasm]
   Genes: WP_012111734.1

3. Acetoin transport via ABC system
   ATP [cytosol] + H2O [cytosol] + R Acetoin [extracellular space] -> ADP [cytosol] + H+ [cytosol] + Phosphate [cytosol] + R Acetoin [cytosol]

4. Adenosine transport in via proton symport
   Adenosine [extracellular space] + H+ [extracellular space] -> Adenosine [cytosol] + H+ [cytosol]
   Genes: WP_012109946.1

5. L-arabinose transport via proton symport
   L-Arabinose [extracellular space] + H+ [extracellular space] <-> L-Arabinose [cytosol] + H+ [cytosol]
   Genes: WP_012109948.1

6. Beta Alanine transport in via proton symport
   Beta-Alanine [extracellular space] + H+ [extracellular space] -> Beta-Alanine [cytosol] + H+ [cytosol]

7. Butanesulfonate transport via ABC system
   ATP [cytosol] + H2O [cytosol] + Butanesulfonate [extracellular space] -> ADP [cytosol] + H+ [cytosol] + Phosphate [cytosol] + Butanesulfonate [cytosol]
   Genes: WP_012109766.1 and WP_012110798.1 and WP_012110800.1

8. Cadmium transport out via ABC system, EC 3.6.3.46
   ATP [cytosol] + Cadmium [cytosol] + H2O [cytosol] -> ADP [cytosol] + H+ [cytosol] + Phosphate [cytosol] + Cadmium [extracellular space]
   Genes: WP_012112302.1

9. Choline sulfate transport in via ABC system
   ATP [cytosol] + H2O [cytosol] + Choline sulfate [extracellular space] -> ADP [cytosol] + H+ [cytosol] + Phosphate [cytosol] + Choline sulfate [cytosol]

10. Citrate transport in via Ca complex
   Calcium [extracellular space] + Citrate [extracellular space] + H+ [extracellular space] -> Calcium [cytosol] + Citrate [cytosol] + H+ [cytosol]
   Genes: WP_011995450.1

11. Citrate transport in via Zn complex
   Citrate [extracellular space] + H+ [extracellular space] + Zinc [extracellular space] -> Citrate [cytosol] + H+ [cytosol] + Zinc [cytosol]

12. COAt
   CoA [extracellular space] <-> CoA [cytosol]

13. Chromate transport out via proton antiport
   H+ [extracellular space] + Chromate [cytosol] -> H+ [cytosol] + Chromate [extracellular space]

14. Copper export via ATPase, EC 3.6.3.4
   ATP [cytosol] + Cu2+ [cytosol] + H2O [cytosol] -> ADP [cytosol] + H+ [cytosol] + Phosphate [cytosol] + Cu2+ [extracellular space]
   Genes: WP_011995264.1 or WP_011995299.1

15. Cytidine transport in via proton symport
   Cytidine [extracellular space] + H+ [extracellular space] -> Cytidine [cytosol] + H+ [cytosol]
   Genes: WP_012109946.1

16. Diacetyl transport out via proton antiport
   H+ [extracellular space] + Diacetyl [cytosol] -> H+ [cytosol] + Diacetyl [extracellular space]

17. D-alanine transport via proton symport
   D-Alanine [extracellular space] + H+ [extracellular space] <-> D-Alanine [cytosol] + H+ [cytosol]
   Genes: WP_011995173.1

18. Dextrin transport in via proton symport
   H+ [extracellular space] + Dextrin [extracellular space] -> H+ [cytosol] + Dextrin [cytosol]

19. D-serine transport via proton symport
   H+ [extracellular space] + D-Serine [extracellular space] <-> H+ [cytosol] + D-Serine [cytosol]
   Genes: WP_011995173.1

20. 1-deoxy-d-xyluose transport
   1-deoxy-D-xylulose [extracellular space] <-> 1-deoxy-D-xylulose [periplasm]
   Genes: WP_012111734.1

21. Ethanesulfonate transport via ABC system
   ATP [cytosol] + H2O [cytosol] + Ethanesulfonate [extracellular space] -> ADP [cytosol] + H+ [cytosol] + Phosphate [cytosol] + Ethanesulfonate [cytosol]
   Genes: WP_012109766.1 and WP_012110798.1 and WP_012110800.1

22. Iron (II) transport via ABC system
   ATP [cytosol] + H2O [cytosol] + Fe2+ [extracellular space] -> ADP [cytosol] + Fe2+ [cytosol] + H+ [cytosol] + Phosphate [cytosol]
   Genes: WP_012110384.1

23. D-fructose transport via PEP:Pyr PTS
   Phosphoenolpyruvate [cytosol] + D-Fructose [extracellular space] -> D-Fructose 1-phosphate [cytosol] + Pyruvate [cytosol]
   Genes: WP_011995104.1 or (WP_011995029.1 and WP_011995104.1 and WP_012110656.1)

24. D-galacturonate transport via proton symport, reversible
   D-Galacturonate [extracellular space] + H+ [extracellular space] <-> D-Galacturonate [cytosol] + H+ [cytosol]
   Genes: WP_012110899.1

25. D-glucuronate transport via proton symport, reversible
   D-Glucuronate [extracellular space] + H+ [extracellular space] <-> D-Glucuronate [cytosol] + H+ [cytosol]
   Genes: WP_012110899.1

26. L glutamate transport via proton symport  reversible
   L-Glutamate [extracellular space] + H+ [extracellular space] <-> L-Glutamate [cytosol] + H+ [cytosol]
   Genes: WP_012109649.1

27. Glycine transport via ABC system
   ATP [cytosol] + H2O [cytosol] + Glycine [periplasm] -> ADP [cytosol] + Glycine [cytosol] + H+ [cytosol] + Phosphate [cytosol]
   Genes: WP_012111909.1 and WP_012111910.1 and WP_012111912.1 and WP_041536056.1

28. Glycine betaine transport via proton symport, reversible
   Glycine betaine [extracellular space] + H+ [extracellular space] <-> Glycine betaine [cytosol] + H+ [cytosol]

29. Glycogen transport in
   Glycogen [extracellular space] -> Glycogen [cytosol]

30. Hexadecanoate transport via proton symport
   H+ [extracellular space] + Hexadecanoate (n-C16:0) [extracellular space] -> H+ [cytosol] + Hexadecanoate (n-C16:0) [cytosol]
   Genes: WP_012112021.1

31. Hexadecanoate transport via proton symport
   H+ [periplasm] + Hexadecanoate (n-C16:0) [periplasm] -> H+ [cytosol] + Hexadecanoate (n-C16:0) [cytosol]
   Genes: WP_012112021.1

32. Hexanesulfonate transport via ABC system
   ATP [cytosol] + H2O [cytosol] + Hexanesulfonate [extracellular space] -> ADP [cytosol] + H+ [cytosol] + Phosphate [cytosol] + Hexanesulfonate [cytosol]
   Genes: WP_012109766.1 and WP_012110798.1 and WP_012110800.1

33. Mercury transport
   Hg2+ [extracellular space] <-> Hg2+ [cytosol]

34. Isethionate transport via ABC system
   ATP [cytosol] + H2O [cytosol] + Isethionate [extracellular space] -> ADP [cytosol] + H+ [cytosol] + Phosphate [cytosol] + Isethionate [cytosol]
   Genes: WP_012109766.1 and WP_012110798.1 and WP_012110800.1

35. D malate transport in via proton symport
   H+ [extracellular space] + D-Malate [extracellular space] -> H+ [cytosol] + D-Malate [cytosol]

36. MALTHPabc
   ATP [cytosol] + H2O [cytosol] + Maltoheptaose [extracellular space] -> ADP [cytosol] + H+ [cytosol] + Maltoheptaose [cytosol] + Phosphate [cytosol]

37. Maltotriose transport via ABC system, EC 3.6.3
   ATP [cytosol] + H2O [cytosol] + Maltotriose [extracellular space] -> ADP [cytosol] + H+ [cytosol] + Maltotriose [cytosol] + Phosphate [cytosol]

38. Magnesium transport in/out via permease (no H+)
   Magnesium [extracellular space] -> Magnesium [cytosol]
   Genes: WP_083762585.1

39. Manganese transport in via proton symport
   H+ [extracellular space] + Mn2+ [extracellular space] -> H+ [cytosol] + Mn2+ [cytosol]

40. Methanesulfonate transport via ABC system
   ATP [cytosol] + H2O [cytosol] + Methanesulfonate [extracellular space] -> ADP [cytosol] + H+ [cytosol] + Methanesulfonate [cytosol] + Phosphate [cytosol]
   Genes: WP_012109766.1 and WP_012110798.1 and WP_012110800.1

41. Ammonia ireversible transport (periplasm)
   H+ [periplasm] + Ammonium [periplasm] -> H+ [cytosol] + Ammonium [cytosol]
   Genes: WP_012110197.1 or WP_012110324.1

42. Nickel transport via ABC system, EC 3.6.3.24
   ATP [cytosol] + H2O [cytosol] + Nickel [extracellular space] -> ADP [cytosol] + H+ [cytosol] + Nickel [cytosol] + Phosphate [cytosol]

43. Octadecanoate transport via proton symport
   H+ [extracellular space] + Octadecanoate (n-C18:0) [extracellular space] -> H+ [cytosol] + Octadecanoate (n-C18:0) [cytosol]
   Genes: WP_012112021.1

44. Octadecanoate transport via proton symport
   H+ [periplasm] + Octadecanoate (n-C18:0) [periplasm] -> H+ [cytosol] + Octadecanoate (n-C18:0) [cytosol]
   Genes: WP_083762696.1

45. Octadecenoate transport via proton symport
   H+ [periplasm] + Octadecenoate (n-C18:1) [periplasm] -> H+ [cytosol] + Octadecenoate (n-C18:1) [cytosol]
   Genes: WP_083762696.1

46. Phosphate transport via ABC system, EC 3.6.3.27
   ATP [cytosol] + H2O [cytosol] + Phosphate [extracellular space] -> ADP [cytosol] + H+ [cytosol] + 2 Phosphate [cytosol]
   Genes: WP_041536210.1 or (WP_011995309.1 and WP_011995310.1 and WP_041535803.1 and WP_041536210.1)

47. Phosphate transport in/out via three Na+ symporter
   3 Sodium [extracellular space] + Phosphate [extracellular space] -> 3 Sodium [cytosol] + Phosphate [cytosol]
   Genes: WP_012111780.1

48. SKMt2
   H+ [extracellular space] + Shikimate [extracellular space] <-> H+ [cytosol] + Shikimate [cytosol]
   Genes: WP_049767861.1

49. Sulfate transport in via proton symport
   H+ [extracellular space] + Sulfate [extracellular space] -> H+ [cytosol] + Sulfate [cytosol]
   Genes: WP_012110578.1

50. Sulfur diffusion
   Sulfur [extracellular space] <-> Sulfur [cytosol]
   Genes: none (spontaneous)

51. Sulfoacetate transport via ABC system
   ATP [cytosol] + H2O [cytosol] + Sulfoacetate [extracellular space] -> ADP [cytosol] + H+ [cytosol] + Phosphate [cytosol] + Sulfoacetate [cytosol]
   Genes: WP_012109766.1 and WP_012110798.1 and WP_012110800.1

52. Thymidine transport in via proton symport
   H+ [extracellular space] + Thymidine [extracellular space] -> H+ [cytosol] + Thymidine [cytosol]
   Genes: WP_012109946.1

53. Tetradecanoate transport via proton symport
   H+ [extracellular space] + Tetradecanoate (n-C14:0) [extracellular space] -> H+ [cytosol] + Tetradecanoate (n-C14:0) [cytosol]
   Genes: WP_012112021.1